Organism: Corynebacterium urealyticum DSM 7109. Proteins placed by automatic annotation (unreviewed entries).

Member: cytochrome-c oxidase (EC 7.1.1.9). Genes: cu1478 (B1VI54)
  4 Fe(II)-[cytochrome c] + O2 + 8 H(+)(in) = 4 Fe(III)-[cytochrome c] + 2 H2O + 4 H(+)(out) [RHEA:11436]

Pathway: oxidative phosphorylation (energy metabolism) in Corynebacterium urealyticum DSM 7109.
